Membrane Metabolism in Lentibacillus amyloliquefaciens LAM0015
Subsystem of EMBL GEMs Lentibacillus amyloliquefaciens LAM0015, a genome-scale metabolic model of Lentibacillus amyloliquefaciens LAM0015. It holds 9 reactions and 1 gene.
The model file names no subsystems; reactions are grouped by the subsystem or pathway that their identifiers have in BiGG, VMH, KEGG or MetaCyc, so a group may be only a fragment of its pathway.

reaction | equation | compartment | EC | gene rule | PMID
FASm220 | 3 H+ + (S)-Methylmalonyl-CoA + 2 NADPH + Arachidic acid -> CO2 + CoA + H2O + 2 NADP+ + Methyl behenic acid | cytosol | - | WP_068445060.1 | -
FASm240 | 3 H+ + (S)-Methylmalonyl-CoA + 2 NADPH + Methyl behenic acid -> CO2 + CoA + H2O + 2 NADP+ + Dimethyl lignoceric acid | cytosol | - | WP_068445060.1 | -
FASm260 | 3 H+ + (S)-Methylmalonyl-CoA + 2 NADPH + Dimethyl lignoceric acid -> CO2 + CoA + H2O + 2 NADP+ + Tri-methyl hexacosanoate | cytosol | - | WP_068445060.1 | -
FASm280 | 3 H+ + (S)-Methylmalonyl-CoA + 2 NADPH + Tri-methyl hexacosanoate -> CO2 + CoA + H2O + 2 NADP+ + Tetra-methyl octacosanoate | cytosol | - | WP_068445060.1 | -
PDIMAS | 2 H+ + 2 Tetra-methyl octacosanoate + Phthiocerol A -> 2 H2O + Phthiocerol dimycocerosate A (Mtb) | cytosol | - | - | -
PREPTHS | 14 H+ + 2 Malonyl-CoA + 2 (S)-Methylmalonyl-CoA + 10 NADPH + Eicosanoyl-ACP (n-C20:0) -> 2 CO2 + 4 CoA + 5 H2O + 10 NADP+ + Phthiocerol precursor bound ACP | cytosol | - | - | -
PREPHACPH | H2O + Phthiocerol precursor bound ACP -> Acyl carrier protein + H+ + Phthiocerol precursor | cytosol | - | - | -
PHTHDLS | H+ + Phthiocerol precursor -> CO2 + Phthiodolone | cytosol | - | - | -
PHTHS | S-Adenosyl-L-methionine + NADPH + Phthiodolone -> S-Adenosyl-L-homocysteine + NADP+ + Phthiocerol A | cytosol | - | - | -